# Pinene, camphor and geraniol degradation - Oceanobacillus kimchii
KEGG pathway okm00907
Organism: Oceanobacillus kimchii (Prokaryotes > Bacteria > Bacilli > Oceanobacillus)
Derived from the reference map by orthology, which does not show that the pathway is active here.
Only part of this genome's gene assignments is listed here.
Class: Metabolism > Metabolism of terpenoids and polyketides

Reactions
- 7-Methyl-3-oxo-6-octenoyl-CoA => 5-Methylhex-4-enoyl-CoA. 7-Methyl-3-oxo-6-octenoyl-CoA + CoA <=> 5-Methylhex-4-enoyl-CoA + Acetyl-CoA (R08091, EC 2.3.1.16). Catalysed by acetyl-CoA acyltransferase: ACN6MR_12350.
- 5-Methyl-3-oxo-4-hexenoyl-CoA => 3-Methylcrotonyl-CoA. 5-Methyl-3-oxo-4-hexenoyl-CoA + CoA <=> 3-Methylcrotonyl-CoA + Acetyl-CoA (R08095, EC 2.3.1.16). Catalysed by acetyl-CoA acyltransferase: ACN6MR_12350.
